A KEGG organism pathway
Organism: Staphylococcus argenteus (Prokaryotes > Bacteria > Bacilli > Staphylococcus)
Projected from a reference pathway through KEGG orthologs, so not all of it need apply to this organism.

## Reaction sequence 1
(1) 5-(2-Hydroxyethyl)-4-methylthiazole => 4-Methyl-5-(2-phosphooxyethyl)thiazole. ATP + 5-(2-Hydroxyethyl)-4-methylthiazole <=> ADP + 4-Methyl-5-(2-phosphooxyethyl)thiazole (R04448, EC 2.7.1.50). Catalysed by hydroxyethylthiazole kinase: SAMSHR1132_19160.
(2) New starting compound: 4-Amino-5-hydroxymethyl-2-methylpyrimidine => 4-Amino-2-methyl-5-(phosphooxymethyl)pyrimidine. ATP + 4-Amino-5-hydroxymethyl-2-methylpyrimidine <=> ADP + 4-Amino-2-methyl-5-(phosphooxymethyl)pyrimidine (R03471, EC 2.7.1.49). Catalysed by hydroxymethylpyrimidine/phosphomethylpyrimidine kinase: SAMSHR1132_19170.
(3) 4-Amino-2-methyl-5-(phosphooxymethyl)pyrimidine => 4-Amino-5-hydroxymethyl-2-methylpyrimidine diphosphate. ATP + 4-Amino-2-methyl-5-(phosphooxymethyl)pyrimidine <=> ADP + 4-Amino-5-hydroxymethyl-2-methylpyrimidine diphosphate (R04509, EC 2.7.4.7). Catalysed by hydroxymethylpyrimidine/phosphomethylpyrimidine kinase: SAMSHR1132_19170.
(4) 4-Amino-5-hydroxymethyl-2-methylpyrimidine diphosphate + 4-Methyl-5-(2-phosphooxyethyl)thiazole => Thiamin monophosphate. 4-Amino-5-hydroxymethyl-2-methylpyrimidine diphosphate + 4-Methyl-5-(2-phosphooxyethyl)thiazole <=> Diphosphate + Thiamin monophosphate (R03223, EC 2.5.1.3). Catalysed by thiamine-phosphate pyrophosphorylase: SAMSHR1132_19150.

## Further reactions
- Adenylyl-[sulfur-carrier protein] => Thiocarboxy-[sulfur-carrier protein]. [Enzyme]-S-sulfanylcysteine + Adenylyl-[sulfur-carrier protein] + Reduced acceptor <=> AMP + Thiocarboxy-[sulfur-carrier protein] + [Enzyme]-cysteine + Acceptor (R07461, EC 2.8.1.4). Catalysed by tRNA uracil 4-sulfurtransferase: SAMSHR1132_15650.
- 4-Amino-5-hydroxymethyl-2-methylpyrimidine diphosphate + 2-(2-Carboxy-4-methylthiazol-5-yl)ethyl phosphate => Thiamin monophosphate. 4-Amino-5-hydroxymethyl-2-methylpyrimidine diphosphate + 2-(2-Carboxy-4-methylthiazol-5-yl)ethyl phosphate <=> Thiamin monophosphate + Diphosphate + CO2 (R10712, EC 2.5.1.3). Catalysed by thiamine-phosphate pyrophosphorylase: SAMSHR1132_19150.
- Thiamin monophosphate => Thiamine. Thiamin monophosphate + H2O <=> Thiamine + Orthophosphate (R02135, EC 3.1.3.1, 3.1.3.100). Catalysed by alkaline phosphatase: SAMSHR1132_24500; ribosome biogenesis GTPase / thiamine phosphate phosphatase: SAMSHR1132_10620.
- Thiamine => Thiamin diphosphate. ATP + Thiamine <=> AMP + Thiamin diphosphate (R00619, EC 2.7.6.2). Catalysed by thiamine pyrophosphokinase: SAMSHR1132_10640.
- Thiamin diphosphate => Thiamin monophosphate. Thiamin diphosphate + H2O <=> Thiamin monophosphate + Orthophosphate (R00615, EC 3.6.1.-). Catalysed by ribosome biogenesis GTPase / thiamine phosphate phosphatase: SAMSHR1132_10620.
- Thiamin diphosphate => Thiamin triphosphate. Thiamin diphosphate + ADP <=> Thiamin triphosphate + AMP (R11319, EC 2.7.4.3). Catalysed by adenylate kinase: SAMSHR1132_20550.
- Thiamine => 4-Amino-5-hydroxymethyl-2-methylpyrimidine + 5-(2-Hydroxyethyl)-4-methylthiazole. Thiamine + H2O <=> 4-Amino-5-hydroxymethyl-2-methylpyrimidine + 5-(2-Hydroxyethyl)-4-methylthiazole + H+ (R02133, EC 3.5.99.2). Catalysed by thiaminase (transcriptional activator TenA): SAMSHR1132_19180.
- 4-Amino-5-aminomethyl-2-methylpyrimidine => 4-Amino-5-hydroxymethyl-2-methylpyrimidine. 4-Amino-5-aminomethyl-2-methylpyrimidine + H2O <=> 4-Amino-5-hydroxymethyl-2-methylpyrimidine + Ammonia (R09993, EC 3.5.99.2). Catalysed by thiaminase (transcriptional activator TenA): SAMSHR1132_19180.
- [Enzyme]-cysteine + L-Cysteine => [Enzyme]-S-sulfanylcysteine. [Enzyme]-cysteine + L-Cysteine <=> [Enzyme]-S-sulfanylcysteine + L-Alanine (R07460, EC 2.8.1.7). Catalysed by cysteine desulfurase: SAMSHR1132_15660, SAMSHR1132_14590.

The pathway described above: Thiamine metabolism - Staphylococcus argenteus
KEGG pathway suh00730
Class: Metabolism > Metabolism of cofactors and vitamins

## Modules complete in this genome
- Thiamine salvage pathway, HMP/HET => TMP (M00899)
